Valine, leucine, and isoleucine metabolism in Perlucidibaca aquatica BK296
Subsystem of EMBL GEMs Perlucidibaca aquatica BK296, a genome-scale metabolic model of Perlucidibaca aquatica BK296. It holds 18 reactions and 16 genes.
The model file names no subsystems; reactions are grouped by the subsystem or pathway that their identifiers have in BiGG, VMH, KEGG or MetaCyc, so a group may be only a fragment of its pathway.

1. 3-hydroxyisobutyryl-CoA hydrolase (3HBCOAHL), EC 3.1.2.4
   H2O + (S)-3-Hydroxyisobutyryl-CoA => CoA + H+ + 3-Hydroxy-2-methylpropanoate  (cytosol)
   Genes: WP_068860485.1

2. 3-hydroxyisobutyrate dehydrogenase (HIBDkt), EC 1.1.1.35
   NAD+ + 3-Hydroxy-2-methylpropanoate => H+ + NADH + (S)-Methylmalonate semialdehyde  (cytosol)
   Genes: WP_068858510.1 or WP_068860063.1

3. Acetolactate synthase (ACLS), EC 2.2.1.6
   H+ + 2 Pyruvate => (S)-2-Acetolactate + CO2  (cytosol)
   Genes: WP_068861051.1 and WP_068861053.1

4. Ketol-acid reductoisomerase (2,3-dihydroxy-3-methylbutanoate) (KARA1), EC 1.1.1.86
   (R)-2,3-Dihydroxy-3-methylbutanoate + NADP+ <=> (S)-2-Acetolactate + H+ + NADPH  (cytosol)
   Genes: WP_068861057.1

5. Acyl CoA dehydrogenase  isobutyryl CoA (ACOADH2), EC 1.3.99.2
   O2 + 2 Isobutyryl-CoA => 2 H2O + 2 2-Methylprop-2-enoyl-CoA  (cytosol)
   Genes: WP_068857690.1 or WP_094078702.1

6. Dihydroxy-acid dehydratase (2,3-dihydroxy-3-methylbutanoate) (DHAD1), EC 4.2.1.9
   (R)-2,3-Dihydroxy-3-methylbutanoate => 3-Methyl-2-oxobutanoate + H2O  (cytosol)
   Genes: WP_068858047.1

7. 2-isopropylmalate synthase (IPPS), EC 2.3.3.13
   3-Methyl-2-oxobutanoate + Acetyl-CoA + H2O => 3-Carboxy-3-hydroxy-4-methylpentanoate + CoA + H+  (cytosol)
   Genes: WP_068858762.1 or WP_068860287.1

8. 2-isopropylmalate hydratase (IPPMIb), EC 4.2.1.33
   2-Isopropylmaleate + H2O <=> 3-Carboxy-3-hydroxy-4-methylpentanoate  (cytosol)
   Genes: WP_068858716.1 and WP_068858719.1

9. Valine transaminase (VALTA), EC 2.6.1.6
   2-Oxoglutarate + L-Valine <=> 3-Methyl-2-oxobutanoate + L-Glutamate  (cytosol)
   Genes: WP_068858001.1

10. Isoleucine transaminase (ILETA), EC 2.6.1.42
   2-Oxoglutarate + L-Isoleucine <=> (S)-3-Methyl-2-oxopentanoate + L-Glutamate  (cytosol)
   Genes: WP_068858001.1

11. Leucine transaminase (irreversible) (LEUTAi), EC 2.6.1.67
   4-Methyl-2-oxopentanoate + L-Glutamate => 2-Oxoglutarate + L-Leucine  (cytosol)
   Genes: WP_068858001.1

12. 3-isopropylmalate dehydrogenase (IPMD), EC 1.1.1.85
   3-Carboxy-2-hydroxy-4-methylpentanoate + NAD+ => 3-Carboxy-4-methyl-2-oxopentanoate + H+ + NADH  (cytosol)
   Genes: WP_068858721.1

13. 2-Oxo-4-methyl-3-carboxypentanoate decarboxylation (OMCDC), EC 1.1.1.85
   3-Carboxy-4-methyl-2-oxopentanoate + H+ => 4-Methyl-2-oxopentanoate + CO2  (cytosol)
   Genes: none (spontaneous)

14. 3-isopropylmalate dehydratase (IPPMIa), EC 4.2.1.33
   3-Carboxy-2-hydroxy-4-methylpentanoate <=> 2-Isopropylmaleate + H2O  (cytosol)
   Genes: WP_068858716.1 and WP_068858719.1

15. L-threonine deaminase (THRD_L), EC 4.3.1.19
   L-Threonine => 2-Oxobutanoate + Ammonium  (cytosol)
   Genes: WP_068857582.1

16. 2-aceto-2-hydroxybutanoate synthase (ACHBS), EC 2.2.1.6
   2-Oxobutanoate + H+ + Pyruvate => (S)-2-Aceto-2-hydroxybutanoate + CO2  (cytosol)
   Genes: WP_068861051.1 and WP_068861053.1

17. Ketol-acid reductoisomerase (2-Acetolactate) (KARA2), EC 1.1.1.86
   (S)-2-Aceto-2-hydroxybutanoate + H+ + NADPH <=> (R)-2,3-Dihydroxy-3-methylpentanoate + NADP+  (cytosol)
   Genes: WP_068861057.1

18. Dihydroxy-acid dehydratase (2,3-dihydroxy-3-methylpentanoate) (DHAD2), EC 4.2.1.9
   (R)-2,3-Dihydroxy-3-methylpentanoate => (S)-3-Methyl-2-oxopentanoate + H2O  (cytosol)
   Genes: WP_068858047.1

Genes: WP_068860485.1, WP_068861051.1, WP_068861053.1, WP_068857690.1, WP_094078702.1, WP_068858047.1, WP_068858510.1, WP_068860063.1, WP_068858001.1, WP_068858721.1, WP_068858716.1, WP_068858719.1, WP_068858762.1, WP_068860287.1, WP_068861057.1, WP_068857582.1